AGORA2 Bacillus sonorensis L12, a genome-scale metabolic model of Bacillus sonorensis L12: subsystems with one or two reactions

Benzoate degradation
1. 4-oxalocrotonate tautomerase (2HMCOXT), EC 5.3.2.6
   2-Hydroxymuconate <=> 4-Oxalocrotonate  (cytosol)
   Genes: g.31657.CDS.1174 or g.31657.CDS.3081 or g.31657.CDS.3011

Aminobenzoate degradation
1. 4 hydroxybenzoate carboxy lyase phenol forming (4HBZCL)
   4-hydroxybenzoate + H+ <=> CO2 + Phenol  (cytosol)
   Genes: g.31657.CDS.2959
2. 4-Nitrophenyl phosphate phosphohydrolase (4NTPPH2), EC 3.1.3.1, 3.1.3.2, 3.1.3.41
   4-nitrophenyl phosphate(2-) + H2O => H+ + phosphate + 4-Hydroxynitrobenzene, p-Nitrophenol  (cytosol)
   Genes: g.31657.CDS.1213

Methane metabolism
1. 6-phospho-3-hexuloisomerase (6P3HXI), EC 5.3.1.27
   D-arabino-6-Phospho-hex-3-ulose <=> D-Fructose 6-phosphate  (cytosol)
   Genes: g.31657.CDS.1843 or g.31657.CDS.3351
2. (2R)-O-phospho-3-sulfolactate sulfo-lyase (PSLACL), EC 4.4.1.19
   (2R)-O-phospho-3-sulfolactic acid <=> H+ + Phosphoenolpyruvate + Sulfite  (cytosol)
   Genes: g.31657.CDS.1046

Plant polysaccharide degradation
1. arabinotriose arabinosidase (ARABASE3e), EC 3.2.1.55
   Arabinotriose + 2 H2O => 3 L-arabinose  (extracellular space)
   Genes: g.31657.CDS.1922
2. raffinose hydrolyzing enzyme (RAFH), EC 3.2.1.26
   H2O + Raffinose => D-Fructose + Melibiose  (cytosol)
   Genes: g.31657.CDS.1822 or g.31657.CDS.4185 or g.31657.CDS.3684

Oxidative phosphorylation
1. Cytochrome Cbb3 oxidase (Ubiquinol) (CCOuq), EC 1.10.3.10
   4 H+ [cytosol] + 0.5 O2 [cytosol] + Ubiquinol-8 [cytosol] => H2O [cytosol] + 4 H+ [extracellular space] + Ubiquinone-8 [cytosol]
   Genes: 1274524.3.2502_8.peg or 1274524.3.2503_7.peg or 1274524.3.2504_6.peg or 1274524.3.2505_5.peg
2. Inorganic Diphosphatase (PPA), EC 3.6.1.1
   H2O + Diphosphate => H+ + 2 phosphate  (cytosol)
   Genes: g.31657.CDS.3168

Others
1. NG,NG-Dimethyl-L-arginine dimethylamidohydrolase (DMLARGAH), EC 3.5.3.18
   NG,NG-Dimethyl-L-arginine + H2O <=> L-citrulline + Dimethylamine  (cytosol)
   Genes: g.31657.CDS.2327 or g.31657.CDS.2793

Heparan sulfate degradation
1. B-galactosidase (Lactulose) (GALASE_LACTL)
   H2O + Lactulose => D-Fructose + D-Galactose  (cytosol)
   Genes: 1274524.3.2741_16.peg or 1274524.3.2902_16.peg or 1274524.3.4124_16.peg

tRNA Charging
1. glutamyl-tRNA reductase (GLUTRR), EC 1.2.1.70
   L-Glutamyl-tRNA(Glu) + H+ + NADPH => L-Glutamate 1-semialdehyde + NADP+ + tRNA (Glu)  (cytosol)
   Genes: g.31657.CDS.2898
2. Glutamyl-tRNA synthetase (GLUTRS), EC 6.1.1.17
   ATP + L-glutamate + tRNA (Glu) => AMP + L-Glutamyl-tRNA(Glu) + Diphosphate  (cytosol)
   Genes: g.31657.CDS.4146

Miscellaneous
1. Carboxylic Acid Dissociation (H2CO3D), EC 4.2.1.1
   CO2 + H2O <=> H+ + Bicarbonate  (cytosol)
   Genes: g.31657.CDS.3687 or g.31657.CDS.104
2. Peroxidase (Multiple Substrates) (PRDX), EC 1.11.1.21, 1.11.1.6, 1.11.1.7
   Hydrogen peroxide + methanol => formaldehyde + 2 H2O  (cytosol)
   Genes: g.31657.CDS.4595 or g.31657.CDS.4116 or g.31657.CDS.4472 or g.31657.CDS.959 or g.31657.CDS.1054

Selenoamino acid metabolism
1. Cystathionine Gamma-Lyase (HMR_7137), EC 4.4.1.1
   H2O + selenomethionine <=> 2-Oxobutanoate + Methaneselenol + Ammonium  (cytosol)
   Genes: 1274524.3.1928.peg
2. Selanocystathionine Beta-Synthase (SELCYSTS), EC 4.2.1.22
   Selenohomocysteine + L-serine => H2O + Selenocystathionine  (cytosol)
   Genes: g.31657.CDS.2366

Squalene and cholesterol synthesis
1. Isopentenyl-Diphosphate D-Isomerase (IPDDI), EC 5.3.3.2
   Isopentenyl diphosphate <=> Dimethylallyl diphosphate  (cytosol)
   Genes: g.31657.CDS.254
2. Mevalonate Kinase (ATP) Cytosol (MEVK1c)
   ATP + (R)-mevalonate => (R)-5-phosphonatomevalonate(3-) + ADP + H+  (cytosol)
   Genes: g.31657.CDS.4605 or g.31657.CDS.3276

Taurine and hypotaurine metabolism
1. 3-Sulfoalanine Carboxy-Lyase (LCYSTCBOXL), EC 4.1.1.15, 4.1.1.29
   L-cysteate(1-) + H+ => CO2 + Taurine  (cytosol)
   Genes: g.31657.CDS.2539 or g.31657.CDS.4741

O-glycan degradation
1. Sialidase, Cytosol (Neu2) (NEU23)
   GT1b + H2O => N-acetylneuraminate + GD1b  (cytosol)
   Genes: g.31657.CDS.1765 or g.31657.CDS.4614 or g.31657.CDS.4451 or g.31657.CDS.1361 or g.31657.CDS.2992 or g.31657.CDS.4200 or g.31657.CDS.4511

Naphthalene degradation
1. Spore photoproduct lyase (EC 4.1.99.-) (NP2MSUCCS)
   2-Methylnaphthalene + Fumarate => Naphthyl-2-methyl-succinic acid  (cytosol)
   Genes: g.31657.CDS.2289
2. Acetyl-CoA:acetoacetyl-CoA transferase, alpha subunit (EC 2.8.3.8) (SNCOAT), EC 2.8.3.-
   Naphthyl-2-methyl-succinic acid + Succinyl-CoA <=> Naphthyl-2-methyl-succinyl-CoA + Succinate  (cytosol)
   Genes: g.31657.CDS.381 and g.31657.CDS.76

Vitamin A metabolism
1. Retinol Dehydrogenase (All-Trans) (RDH1), EC 1.1.1.1, 1.1.1.105
   NAD+ + All-trans-Retinol <=> H+ + NADH + All-trans-Retinal  (cytosol)
   Genes: g.31657.CDS.4300 or g.31657.CDS.1037 or g.31657.CDS.916 or g.31657.CDS.702

Bile acid synthesis
1. Palmitoyl Coenzyme A Hydrolase (RE1834C)
   choloyl-CoA(4-) + H2O => Cholate + CoA + H+  (cytosol)
   Genes: g.31657.CDS.1019 or g.31657.CDS.1826
2. Alcohol Dehydrogenase Bile Acid Biosynthesis (r0739)
   NAD+ + 5beta-cholestane-3alpha,7alpha,26-triol <=> H+ + NADH + 3alpha,7alpha-dihydroxy-5beta-cholestan-26-al  (cytosol)
   Genes: g.31657.CDS.702 or g.31657.CDS.916 or g.31657.CDS.1037 or g.31657.CDS.4300

Lipoate metabolism
1. RE1944 (RE1944C), EC 2.3.1.65
   ATP + Lipoate <=> lipoyl-AMP(1-) + Diphosphate  (cytosol)
   Genes: g.31657.CDS.347 or g.31657.CDS.1380

Carbon fixation in photosynthetic organisms
1. Sedoheptulose 1,7-bisphosphate 1-phosphohydrolase (S17BPH)
   H2O + Sedoheptulose 1,7-bisphosphate => phosphate + Sedoheptulose 7-phosphate  (cytosol)
   Genes: g.31657.CDS.2262

Biosynthesis of siderophore group nonribosomal peptides
1. Isochorismate pyruvate-lyase (salicylate-forming) (SALCS2), EC 4.1.99.-
   Isochorismate => Pyruvate + Salicylic acid, o-Hydroxybenzoic acid  (cytosol)
   Genes: g.31657.CDS.2289

Zeatin biosynthesis
1. Thiazole tautomerase (TenI) (THZT)
   2-[(2R,5Z)-2-Carboxy-4-methylthiazol-5(2H)-ylidene]ethyl phosphate <=> 4-Methyl-5-[2-(phosphonooxy)ethyl]-1,3-thiazole-2-carboxylate  (cytosol)
   Genes: 1274524.3.913_3.peg

CoA catabolism
1. ATP:Pantothenate 4-Phosphotransferase (r0679), EC 2.7.1.33
   N-[(R)-pantothenoyl]-L-cysteinate + ATP <=> N-((R)-4-Phosphopantothenoyl)-L-cysteine + ADP + H+  (cytosol)
   Genes: g.31657.CDS.810